Organism: Nonlabens ponticola. Proteins placed by automatic annotation (unreviewed entries).

Member: 6-carboxytetrahydropterin synthase (EC 4.1.2.50). Genes: EJ995_03565 (A0A3S9MVY5), EJ995_05265 (A0A3S9MWS0)
  7,8-dihydroneopterin 3'-triphosphate + H2O = 6-carboxy-5,6,7,8-tetrahydropterin + triphosphate + acetaldehyde + 2 H(+) [RHEA:27966]
Member: 7-carboxy-7-deazaguanine synthase (EC 4.3.99.3). Genes: queE (EJ995_05445, A0A3S9MX29)
  6-carboxy-5,6,7,8-tetrahydropterin + H(+) = 7-carboxy-7-carbaguanine + NH4(+) [RHEA:27974]

Pathway: 7-cyano-7-deazaguanine biosynthesis (purine metabolism) in Nonlabens ponticola.
